A KEGG organism pathway
Organism: Nocardia nova (Prokaryotes > Bacteria > Actinomycetota > Nocardia)
Derived from the reference map by orthology, which does not show that the pathway is active here.

Reaction sequence 1
Step 1: L-Glutamate => L-Glutamyl 5-phosphate. ATP + L-Glutamate <=> ADP + L-Glutamyl 5-phosphate (R00239, EC 2.7.2.11). Catalysed by glutamate 5-kinase: proB (NONO_c59250).
Step 2: L-Glutamyl 5-phosphate => L-Glutamate 5-semialdehyde. L-Glutamate 5-semialdehyde + Orthophosphate + NADP+ <=> L-Glutamyl 5-phosphate + NADPH + H+ (R03313, EC 1.2.1.41). Catalysed by glutamate-5-semialdehyde dehydrogenase: proA (NONO_c58700).
Step 3: L-Glutamate 5-semialdehyde <=> (S)-1-Pyrroline-5-carboxylate. L-Glutamate 5-semialdehyde <=> (S)-1-Pyrroline-5-carboxylate + H2O (R03314). Non-enzymatic.
Step 4: (S)-1-Pyrroline-5-carboxylate <=> L-Proline. L-Proline + NADP+ <=> (S)-1-Pyrroline-5-carboxylate + NADPH + H+ (R01251, EC 1.5.1.2). Catalysed by pyrroline-5-carboxylate reductase: proC (NONO_c70380).

Reaction sequence 2
Step 1: L-Proline => (S)-1-Pyrroline-5-carboxylate. L-Proline + Quinone <=> (S)-1-Pyrroline-5-carboxylate + Hydroquinone (R01253, EC 1.5.5.2). Catalysed by proline dehydrogenase: NONO_c64510.
Step 2: (S)-1-Pyrroline-5-carboxylate <=> L-Glutamate 5-semialdehyde. L-Glutamate 5-semialdehyde <=> (S)-1-Pyrroline-5-carboxylate + H2O (R03314). Non-enzymatic.
Step 3: L-Glutamate 5-semialdehyde => L-Glutamate. L-Glutamate 5-semialdehyde + NADP+ + H2O <=> L-Glutamate + NADPH + H+ (R13148, EC 1.2.1.88). Catalysed by 1-pyrroline-5-carboxylate dehydrogenase: NONO_c64520.

Reaction sequence 3 (genes listed for only part of it)
Step 1: L-Arginine => Agmatine. L-Arginine <=> Agmatine + CO2 (R00566, EC 4.1.1.19). Catalysed by arginine decarboxylase: NONO_c16420.
Step 2: Agmatine => Putrescine. Reaction R01157. No gene is listed for this step.
Step 3: New starting compound: S-Adenosyl-L-methionine => S-Adenosylmethioninamine. Reaction R00178. No gene is listed for this step.
Step 4: S-Adenosylmethioninamine + Putrescine => Spermidine. S-Adenosylmethioninamine + Putrescine <=> 5'-Methylthioadenosine + Spermidine (R01920, EC 2.5.1.16). Catalysed by spermidine synthase: NONO_c53480.

Reaction sequence 4 (genes listed for only part of it)
Step 1: Putrescine => N-Acetylputrescine. Reaction R01156. No gene is listed for this step.
Step 2: N-Acetylputrescine => N4-Acetylaminobutanal. N-Acetylputrescine + H2O + Oxygen <=> N4-Acetylaminobutanal + Ammonia + Hydrogen peroxide (R04025, EC 1.4.3.4). Catalysed by monoamine oxidase: NONO_c42320, NONO_c42340.
Step 3: N4-Acetylaminobutanal => 4-Acetamidobutanoate. N4-Acetylaminobutanal + NAD+ + H2O <=> 4-Acetamidobutanoate + NADH + H+ (R05050, EC 1.2.1.3). Catalysed by aldehyde dehydrogenase (NAD+): NONO_c20240, NONO_c29940, NONO_c28580, gbsA (NONO_c27580), NONO_c33090, NONO_c42850, NONO_c61390, NONO_c27020, NONO_c27870, dhaS3 (NONO_c28010), NONO_c28270, NONO_c42100, NONO_c61610, NONO_c50720, NONO_c50740.
Step 4: 4-Acetamidobutanoate => 4-Aminobutanoate. Reaction R01987. No gene is listed for this step.

Further reactions
- gamma-Glutamyl-gamma-aminobutyraldehyde => 4-(L-gamma-Glutamylamino)butanoate. gamma-Glutamyl-gamma-aminobutyraldehyde + NAD+ + H2O <=> 4-(L-gamma-Glutamylamino)butanoate + NADH + H+ (R07417, EC 1.2.1.99). Catalysed by 4-(gamma-glutamylamino)butanal dehydrogenase: NONO_c18260.
- gamma-Glutamyl-gamma-aminobutyraldehyde => 4-(L-gamma-Glutamylamino)butanoate. gamma-Glutamyl-gamma-aminobutyraldehyde + NADP+ + H2O <=> 4-(L-gamma-Glutamylamino)butanoate + NADPH + H+ (R07418, EC 1.2.1.99). Catalysed by 4-(gamma-glutamylamino)butanal dehydrogenase: NONO_c18260.
- (S)-1-Pyrroline-5-carboxylate <=> L-Proline. L-Proline + NAD+ <=> (S)-1-Pyrroline-5-carboxylate + NADH + H+ (R01248, EC 1.5.1.2). Catalysed by pyrroline-5-carboxylate reductase: proC.
- L-Ornithine => Putrescine. L-Ornithine <=> Putrescine + CO2 (R00670, EC 4.1.1.17). Catalysed by ornithine decarboxylase: ldc (NONO_c53470).
- 4-Guanidinobutanamide => 4-Guanidinobutanoate. 4-Guanidinobutanamide + H2O <=> 4-Guanidinobutanoate + Ammonia (R03180, EC 3.5.1.4). Catalysed by amidase: NONO_c01130, NONO_c04200, amiE (NONO_c22710), NONO_c52300, NONO_c58080, NONO_c65920.
- 4-Aminobutyraldehyde => 4-Aminobutanoate. 4-Aminobutyraldehyde + NADP+ + H2O <=> 4-Aminobutanoate + NADPH + H+ (R01986, EC 1.2.1.3). Catalysed by aldehyde dehydrogenase (NAD+): NONO_c20240, NONO_c29940, NONO_c28580, gbsA, NONO_c33090, NONO_c42850, NONO_c61390, NONO_c27020, NONO_c27870, dhaS3, NONO_c28270, NONO_c42100, NONO_c61610, NONO_c50720, NONO_c50740.
- 4-Aminobutyraldehyde => 4-Aminobutanoate. 4-Aminobutyraldehyde + NAD+ + H2O <=> 4-Aminobutanoate + NADH + H+ (R02549, EC 1.2.1.3). Catalysed by aldehyde dehydrogenase (NAD+): NONO_c20240, NONO_c29940, NONO_c28580, gbsA, NONO_c33090, NONO_c42850, NONO_c61390, NONO_c27020, NONO_c27870, dhaS3, NONO_c28270, NONO_c42100, NONO_c61610, NONO_c50720, NONO_c50740.
- Putrescine => 4-Aminobutyraldehyde. Putrescine + Pyruvate <=> 4-Aminobutyraldehyde + L-Alanine (R08714, EC 2.6.1.113). Catalysed by putrescine---pyruvate transaminase: NONO_c53560.
- N-Methylhydantoin <=> N-Carbamoylsarcosine. ATP + N-Methylhydantoin + 2 H2O <=> ADP + Orthophosphate + N-Carbamoylsarcosine (R03187, EC 3.5.2.14). Catalysed by N-methylhydantoinase A: hyuA2 (NONO_c27700), hyuA3 (NONO_c28050), NONO_c27360, hyuA4 (NONO_c28170), hyuA1 (NONO_c26900), NONO_c51190; N-methylhydantoinase B: hyuB1 (NONO_c27710), hyuB2 (NONO_c28040), NONO_c27370, NONO_c28180, NONO_c26890, NONO_c51180.
- L-Glutamate 5-semialdehyde => L-Glutamate. L-Glutamate 5-semialdehyde + NAD+ + H2O <=> L-Glutamate + NADH + H+ (R00245, EC 1.2.1.88). Catalysed by 1-pyrroline-5-carboxylate dehydrogenase: NONO_c64520.
- (S)-1-Pyrroline-5-carboxylate => L-Glutamate. (S)-1-Pyrroline-5-carboxylate + NAD+ + 2 H2O <=> L-Glutamate + NADH + H+ (R00707, EC 1.2.1.88). Catalysed by 1-pyrroline-5-carboxylate dehydrogenase: NONO_c64520.
- L-1-Pyrroline-3-hydroxy-5-carboxylate => Hydroxyproline. Hydroxyproline + NAD+ <=> L-1-Pyrroline-3-hydroxy-5-carboxylate + NADH + H+ (R03291, EC 1.5.1.2). Catalysed by pyrroline-5-carboxylate reductase: proC.
- L-1-Pyrroline-3-hydroxy-5-carboxylate => Hydroxyproline. Hydroxyproline + NADP+ <=> L-1-Pyrroline-3-hydroxy-5-carboxylate + NADPH + H+ (R03293, EC 1.5.1.2). Catalysed by pyrroline-5-carboxylate reductase: proC.
- L-4-Hydroxyglutamate semialdehyde => L-erythro-4-Hydroxyglutamate. L-erythro-4-Hydroxyglutamate + NADH + H+ <=> L-4-Hydroxyglutamate semialdehyde + NAD+ + H2O (R05051, EC 1.2.1.88). Catalysed by 1-pyrroline-5-carboxylate dehydrogenase: NONO_c64520.
- L-1-Pyrroline-3-hydroxy-5-carboxylate => L-erythro-4-Hydroxyglutamate. L-1-Pyrroline-3-hydroxy-5-carboxylate + NAD+ + 2 H2O <=> L-erythro-4-Hydroxyglutamate + NADH + H+ (R04444, EC 1.2.1.88). Catalysed by 1-pyrroline-5-carboxylate dehydrogenase: NONO_c64520.
- L-1-Pyrroline-3-hydroxy-5-carboxylate => L-erythro-4-Hydroxyglutamate. L-1-Pyrroline-3-hydroxy-5-carboxylate + NADP+ + 2 H2O <=> L-erythro-4-Hydroxyglutamate + NADPH + H+ (R04445, EC 1.2.1.88). Catalysed by 1-pyrroline-5-carboxylate dehydrogenase: NONO_c64520.
- Peptide => L-Proline. Peptide + H2O <=> L-Proline + Peptide (R00135, EC 3.4.11.5). Catalysed by proline iminopeptidase: pip (NONO_c21610), NONO_c46780.

The pathway described above: Arginine and proline metabolism - Nocardia nova
KEGG pathway nno00330
Class: Metabolism > Amino acid metabolism

Modules complete in this genome
- Proline biosynthesis, glutamate => proline (M00015)
- Proline degradation, proline => glutamate (M00970)
